Predicted complex DUSP5-PIF1-PLEK2-SH3RF2 and others
Organism: Homo sapiens
Complex Portal accession: CPX-19503

Components:
ZNRD2 (Ubiquitin ligase substrate adapter ZNRD2, UniProt O60232)
TNK1 (Non-receptor tyrosine-protein kinase TNK1, UniProt Q13470)
DUSP5 (Dual specificity protein phosphatase 5, UniProt Q16690)
SH3RF2 (E3 ubiquitin-protein ligase SH3RF2, UniProt Q8TEC5)
PIF1 (ATP-dependent DNA helicase PIF1, UniProt Q9H611)
PLEK2 (Pleckstrin-2, UniProt Q9NYT0)

hu.MAP: huMAP3_06058.1
Evidence: machine learning method evidence used in automatic assertion (ECO:0008004)